Target: Slc6a6
Organism: Mus musculus (translated from human by orthology)
Evidence: text mining, prediction, high-throughput screens or automatic expansion of pathway diagrams; not curated as such by hand
Identifier: O35316
Protein name: Sodium- and chloride-dependent taurine transporter

Text-mined or predicted regulation:
1. Wt1 induces transcription of Slc6a6 [ExTRI, GEREDB, RegNetwork, TRED, DoRothEA confidence D; PMID 11140355, 12681485]
2. Ar (Androgen receptor) regulates transcription of Slc6a6 [HTRIdb, PAZAR, DoRothEA confidence D; PMID 20610535]
3. Egr1 (Early growth response protein 1) induces transcription of Slc6a6 [GEREDB, PAZAR, DoRothEA confidence D; PMID 11140355]
4. Hsf1 (Heat shock factor protein 1) induces transcription of Slc6a6 [ExTRI, ReMap, DoRothEA confidence D; PMID 23180277]
5. Jun (Transcription factor Jun) induces transcription of Slc6a6 [ExTRI, GEREDB, ReMap, DoRothEA confidence D; PMID 20804603]
6. Mef2a (Myocyte-specific enhancer factor 2A) induces transcription of Slc6a6 [ExTRI; PMID 16318624]
7. Myod1 (Myoblast determination protein 1) induces transcription of Slc6a6 [ExTRI; PMID 16318624]
8. Nfat5 (Nuclear factor of activated T-cells 5) induces transcription of Slc6a6 [ExTRI; PMID 15142033]
9. Vdr (Vitamin D3 receptor) induces transcription of Slc6a6 [ExTRI; PMID 23392891]
10. Transcription factors without a cited paper, each regulates transcription of Slc6a6: Adnp, Atf1, Atf7, Bach1, Bcl11a, Bcl6, Bhlhe22, Bhlhe40, Creb3, Crem, E2f7, Ebf1, Elf1, Esrra, Etv1, Fli1, Fosl1, Fosl2, Foxk2, Gm28047, Grhl2, Hinfp, Irf1, Irf2, Junb, Jund, Kdm5b, Klf13, Klf4, Klf6, Maf, Mafb, Max, Maz, Mbd3, Mitf, Mnt, Myc, Mycn, Mynn, Ncoa2, Neurod1, Nfe2, Nfe2l2, Nfic, Nfkb1, Nfkb2, Nr2f1, Nr2f2, Nr4a1, Nrf1, Pbx2, Pdx1, Pgr, Rela, Rxra, Smad1, Smad3, Snapc4, Sox6, Spib, Tcf12, Tcf3, Tead4, Tfap4, Twist1, Usf1, Zbtb7a, Zeb1, Zeb2, Zfp273, Zfp384, Zfp457, Zfp58, Zfp595, Zfp708, Zfp738, Zfp85, Zkscan1, Znf143, Znf24, Znf728 [ReMap, DoRothEA confidence D]; Bach2 [ARACNe-GTEx, ReMap, DoRothEA confidence C]; Cebpa, E2f4, Fos, Foxa1, Gata2, Gata3, Hnf4a [PAZAR, DoRothEA confidence D]; Ctcf, Epas1, Esr1, Ets1, Spi1, Stat1, Tfap2c, Znf263 [PAZAR, ReMap, DoRothEA confidence B]; Etv4 [RegNetwork, TRED, DoRothEA confidence D]; Klf1, Sp1 [HOCOMOCO, ReMap, DoRothEA confidence C]